# Vesicle trafficking > Golgi-ER retrograde trafficking > Coat protein I (COPI) coatomer machinery

Organism: Gossypium hirsutum
Source: MapMan bin assignment (PLAZA 5.0)

Vesicle trafficking > Golgi-ER retrograde trafficking > Coat protein I (COPI) coatomer machinery > coat protein complex (48):
Gohir.A04G124000, Gohir.D06G199800, Gohir.A01G141326, Gohir.D11G230000, Gohir.D10G071900, Gohir.D01G132400, Gohir.A11G227300, Gohir.D09G083400, Gohir.D02G215000, Gohir.D04G166100, Gohir.A06G105400, Gohir.D05G128650, Gohir.A03G198000, Gohir.A05G063700, Gohir.D12G027900, Gohir.D09G078800, Gohir.A02G122100, Gohir.D06G205500, Gohir.D05G112400, Gohir.A09G078300, Gohir.D05G066300, Gohir.D13G186400, Gohir.A13G034800, Gohir.D06G107500, Gohir.A06G198100,
Gohir.A12G041800, Gohir.D12G030500, Gohir.A09G083400, Gohir.A08G149300, Gohir.D08G170300, Gohir.D02G219300, Gohir.D12G030400, Gohir.A02G088700, Gohir.A03G197900, Gohir.A10G079600, Gohir.D02G104900, Gohir.D02G219200, Gohir.D03G074500, Gohir.D12G046000, Gohir.A12G028300, Gohir.A05G127983, Gohir.A05G111900, Gohir.D13G033200, Gohir.A13G178300, Gohir.A12G047200, Gohir.A06G191400, Gohir.A12G041700, Gohir.A03G193950

Identifier: 22.2.1
Parent bin: Vesicle trafficking > Golgi-ER retrograde trafficking
Child terms with annotated genes: Vesicle trafficking > Golgi-ER retrograde trafficking > Coat protein I (COPI) coatomer machinery > coat protein complex (48)
